Cobalamin transport and metabolism - Terrihabitans soli
KEGG pathway tso04980
Organism: Terrihabitans soli (Prokaryotes > Bacteria > Alphaproteobacteria > Terrihabitans)
Genes are placed on KEGG's reference pathway by orthology. The organism may not use every step.
Class: Organismal Systems > Digestive system

Interactions and regulation (reference wiring, genes placed by orthology):
* IZ6_29960 [MMAB] activates Cob(II)alamin by binding.

Genes:
* IZ6_29960: ATP--cob(I)alamin adenosyltransferase [K00798; EC 2.5.1.17]
* IZ6_30020: hypothetical protein [K00548; EC 2.1.1.13]
